Urate degradation in Rhodovulum marinum

Class: Purine metabolism. Proteins placed by automatic annotation (unreviewed entries).

Other members. Genes: EV662_104194 (A0A4R2Q065)
